# Butanoate metabolism - Entomomonas sp. E2T0
KEGG pathway ento00650
Organism: Entomomonas sp. E2T0 (Prokaryotes > Bacteria > other Gammaproteobacteria > Entomomonas)
Projected from a reference pathway through KEGG orthologs, so not all of it need apply to this organism.
Only part of this genome's gene assignments is listed here.
Class: Metabolism > Carbohydrate metabolism

Reactions
  Acetyl-CoA <=> Acetoacetyl-CoA. 2 Acetyl-CoA <=> CoA + Acetoacetyl-CoA (R00238, EC 2.3.1.9). Catalysed by acetyl-CoA C-acetyltransferase: MTZ49_06775.
  Acetoacetate <=> (R)-3-Hydroxybutanoate. (R)-3-Hydroxybutanoate + NAD+ <=> Acetoacetate + NADH + H+ (R01361, EC 1.1.1.30). Catalysed by 3-hydroxybutyrate dehydrogenase: MTZ49_08200.
  4-Aminobutanoate <=> Succinate semialdehyde. 4-Aminobutanoate + 2-Oxoglutarate <=> Succinate semialdehyde + L-Glutamate (R01648, EC 2.6.1.19). Catalysed by 4-aminobutyrate aminotransferase / (S)-3-amino-2-methylpropionate transaminase / 5-aminovalerate transaminase: MTZ49_12110; 5-aminovalerate/4-aminobutyrate aminotransferase: gabT (MTZ49_14895).
  Succinate <=> Fumarate. Quinone + Succinate <=> Hydroquinone + Fumarate (R02164, EC 1.3.5.1). Catalysed by succinate dehydrogenase flavoprotein subunit: sdhA (MTZ49_12590); succinate dehydrogenase iron-sulfur subunit: MTZ49_12585; succinate dehydrogenase cytochrome b subunit: sdhC (MTZ49_12600); succinate dehydrogenase membrane anchor subunit: sdhD (MTZ49_12595).
  Pyruvate => Acetyl-CoA. Acetyl-CoA + Formate <=> CoA + Pyruvate (R00212, EC 2.3.1.54). Catalysed by formate C-acetyltransferase: pflB (MTZ49_08795).
  Pyruvate => (S)-2-Acetolactate. (S)-2-Acetolactate + CO2 <=> 2 Pyruvate (R00226, EC 2.2.1.6). Catalysed by acetolactate synthase I/II/III large subunit: MTZ49_08315; acetolactate synthase I/III small subunit: ilvN (MTZ49_02720).
  Crotonoyl-CoA <=> (S)-3-Hydroxybutanoyl-CoA. (S)-3-Hydroxybutanoyl-CoA <=> Crotonoyl-CoA + H2O (R03026, EC 4.2.1.17). Catalysed by 3-hydroxyacyl-CoA dehydrogenase / enoyl-CoA hydratase / 3-hydroxybutyryl-CoA epimerase / enoyl-CoA isomerase: fadB (MTZ49_14590).
  (S)-3-Hydroxybutanoyl-CoA <=> Acetoacetyl-CoA. (S)-3-Hydroxybutanoyl-CoA + NAD+ <=> Acetoacetyl-CoA + NADH + H+ (R01975, EC 1.1.1.35). Catalysed by 3-hydroxyacyl-CoA dehydrogenase / enoyl-CoA hydratase / 3-hydroxybutyryl-CoA epimerase / enoyl-CoA isomerase: fadB.
  (S)-3-Hydroxybutanoyl-CoA <=> (R)-3-Hydroxybutanoyl-CoA (R03276, EC 5.1.2.3). Catalysed by 3-hydroxyacyl-CoA dehydrogenase / enoyl-CoA hydratase / 3-hydroxybutyryl-CoA epimerase / enoyl-CoA isomerase: fadB.
